L-cysteine biosynthesis in Allomesorhizobium camelthorni

Class: Amino-acid biosynthesis. Proteins placed by automatic annotation (unreviewed entries).

Sub-pathway: L-cysteine from L-serine
Step 1 of 2: serine O-acetyltransferase (EC 2.3.1.30). Genes: cysE (G6N73_15865, A0A6G4WE72)
  L-serine + acetyl-CoA = O-acetyl-L-serine + CoA [RHEA:24560]
